Pathway: beta-Lactam resistance - Iamia sp. SCSIO 61187
KEGG pathway iam01501
Organism: Iamia sp. SCSIO 61187 (Prokaryotes > Bacteria > Actinomycetota > Iamia)
The steps and any description are KEGG's general ones. This genome's genes are matched to them by orthology.
Class: Human Diseases > Drug resistance: antimicrobial

Interactions and regulation (reference wiring, genes placed by orthology):
  HC251_23935 [penP] inhibits beta-Lactam antibiotics.
  beta-Lactam antibiotics inhibits HC251_14405 [mrcA], HC251_08740 [mrdA]/HC251_18590 [mrdA] and HC251_10380 [ftsI].

Genes:
  HC251_13755: glycoside hydrolase family 3 protein [K01207; EC 3.2.1.52]
  HC251_23935: serine hydrolase [K17836; EC 3.5.2.6]
  HC251_14405: penicillin-binding protein [K05366; EC 2.4.99.28, 3.4.16.4]
  HC251_08740: hypothetical protein [K05515; EC 3.4.16.4]
  HC251_18590: hypothetical protein [K05515; EC 3.4.16.4]
  HC251_10380: hypothetical protein [K03587; EC 3.4.16.4]
